One subsystem of EMBL GEMs Nereida ignava CECT 5292, a genome-scale metabolic model of Nereida ignava CECT 5292: 5 reactions and 3 genes.
The model file names no subsystems; reactions are grouped by the subsystem or pathway that their identifiers have in BiGG, VMH, KEGG or MetaCyc, so a group may be only a fragment of its pathway.

1. L-glutamate ferredoxin oxidoreductase, EC 1.4.7.1
   2-Oxoglutarate + L-Glutamine + 2 H+ + 2 Reduced ferredoxin -> 2 L-Glutamate + 2 Oxidized ferredoxin  (cytosol)
   Genes: WP_048598493.1

2. GLYCL 2, EC 2.1.2.10
   CO2 + 5,10-Methylenetetrahydrofolate + Nicotinamide adenine dinucleotide - reduced + Ammonium -> Glycine + Nicotinamide adenine dinucleotide + 5,6,7,8-Tetrahydrofolate  (cytosol)
   Genes: WP_048598712.1

3. Carboxylic acid dissociation
   CO2 + H2O <-> Carbonic acid  (cytosol)
   Genes: WP_048598449.1

4. Nitrate reductase (Ubiquinol-8)
   Ubiquinol-8 [cytosol] + Nitrate [periplasm] -> Ubiquinone-8 [cytosol] + H2O [periplasm] + Nitrite [periplasm]

5. Nitrite Reductase (Ubiquinole-8, periplasm)
   3 Ubiquinol-8 [cytosol] + 2 H+ [periplasm] + Nitrite [periplasm] -> 3 Ubiquinone-8 [cytosol] + 2 H2O [periplasm] + Ammonium [periplasm]

Subsystem: Nitrogen metabolism